# Solute transport > primary active transport > ABC superfamily > ABC2 family > subfamily ABCA transporter

Organism: Triticum dicoccoides
Source: MapMan bin assignment (PLAZA 5.0)

Genes assigned to this bin (12):
LOC119349060 LOC119354810 LOC119308974 LOC119287538 TRIDC6AG026620 LOC119304266 LOC119331068 LOC119301394 LOC119287529 LOC119294255 TRIDC1BG057470 TRIDC7BG042540

Identifier: 24.1.3.2.1
Parent bin: Solute transport > primary active transport > ABC superfamily > ABC2 family
